L-tryptophan degradation via kynurenine pathway in Usitatibacter palustris

Class: Amino-acid degradation. Proteins placed by automatic annotation (unreviewed entries).

Sub-pathway: L-kynurenine from L-tryptophan
Step 1 of 2: tryptophan 2,3-dioxygenase (EC 1.13.11.11). Genes: kynA (DSM104440_03482, A0A6M4HF28)
  L-tryptophan + O2 = N-formyl-L-kynurenine [RHEA:24536]
